Organism: Scopulibacillus darangshiensis. Proteins placed by automatic annotation (unreviewed entries).

Sub-pathway: adenosylcobalamin from cob(II)yrinate a,c-diamide
Step 2 of 7: corrinoid adenosyltransferase (EC 2.5.1.17). Genes: EV207_103144 (A0A4R2P8F2)
  2 cob(II)alamin + reduced [electron-transfer flavoprotein] + 2 ATP = 2 adenosylcob(III)alamin + 2 triphosphate + oxidized [electron-transfer flavoprotein] + 3 H(+) [RHEA:28671]
  2 cob(II)yrinate a,c diamide + reduced [electron-transfer flavoprotein] + 2 ATP = 2 adenosylcob(III)yrinate a,c-diamide + 2 triphosphate + oxidized [electron-transfer flavoprotein] + 3 H(+) [RHEA:11528]
Step 5 of 7: adenosylcobinamide-phosphate guanylyltransferase (EC 2.7.7.62); adenosylcobinamide kinase (EC 2.7.1.156). Genes: EV207_103139 (A0A4R2PBH3)
  adenosylcob(III)inamide phosphate + GTP + H(+) = adenosylcob(III)inamide-GDP + diphosphate [RHEA:22712]
  adenosylcob(III)inamide + ATP = adenosylcob(III)inamide phosphate + ADP + H(+) [RHEA:15769]
  adenosylcob(III)inamide + GTP = adenosylcob(III)inamide phosphate + GDP + H(+) [RHEA:15765]
Step 7 of 7: adenosylcobinamide-GDP ribazoletransferase (EC 2.7.8.26). Genes: cobS (EV207_103141, A0A4R2P8R4)
  alpha-ribazole 5'-phosphate + adenosylcob(III)inamide-GDP = adenosylcob(III)alamin 5'-phosphate + GMP + H(+) [RHEA:23560]
  alpha-ribazole + adenosylcob(III)inamide-GDP = adenosylcob(III)alamin + GMP + H(+) [RHEA:16049]

Not placed at a step:
Member: threonine-phosphate decarboxylase (EC 4.1.1.81). Genes: EV207_103138 (A0A4R2PAF5)
  O-phospho-L-threonine + H(+) = (R)-1-aminopropan-2-yl phosphate + CO2 [RHEA:11492]
Other members. Genes: cobD (EV207_103137, A0A4R2P8H0), EV207_103143 (A0A4R2P8H3), cobQ (EV207_103140, A0A4V2SNI3)

Pathway: adenosylcobalamin biosynthesis (cofactor biosynthesis) in Scopulibacillus darangshiensis.
